MapMan bin: Phytohormone action > signalling peptides > CRP (cysteine-rich-peptide) category
Species: Spirodela polyrhiza
Database: MapMan bin assignment (PLAZA 5.0)
Identifier: 11.10.2
Parent bin: Phytohormone action > signalling peptides
Child terms with annotated genes: Phytohormone action > signalling peptides > CRP (cysteine-rich-peptide) category > GASA/GAST-peptide activity (6); Phytohormone action > signalling peptides > CRP (cysteine-rich-peptide) category > STIG1-peptide activity (7); Phytohormone action > signalling peptides > CRP (cysteine-rich-peptide) category > EPF/EPFL-peptide activity (14); Phytohormone action > signalling peptides > CRP (cysteine-rich-peptide) category > RALF/RALFL-peptide activity (18); Phytohormone action > signalling peptides > CRP (cysteine-rich-peptide) category > EC1-peptide activity (6)

Phytohormone action > signalling peptides > CRP (cysteine-rich-peptide) category > GASA/GAST-peptide activity (6):
- Spipo0G0127500
- Spipo11G0049700
- Spipo12G0009600
- Spipo15G0027900
- Spipo28G0003500
- Spipo4G0106800

Phytohormone action > signalling peptides > CRP (cysteine-rich-peptide) category > STIG1-peptide activity (7):
- Spipo18G0017900
- Spipo18G0018000
- Spipo1G0052900
- Spipo25G0003600
- Spipo25G0003800
- Spipo25G0003900
- Spipo4G0078400

Phytohormone action > signalling peptides > CRP (cysteine-rich-peptide) category > EPF/EPFL-peptide activity (14):
- Spipo2G0017500
- Spipo24G0002300
- Spipo15G0006400
- Spipo29G0014100
- Spipo0G0097700
- Spipo24G0023900
- Spipo15G0047400
- Spipo7G0057500
- Spipo14G0058800
- Spipo15G0016100
- Spipo11G0029800
- Spipo19G0002000
- Spipo2G0108500
- Spipo18G0010300

Phytohormone action > signalling peptides > CRP (cysteine-rich-peptide) category > RALF/RALFL-peptide activity (18):
Spipo3G0103200, Spipo2G0090800, Spipo10G0053500, Spipo6G0047100, Spipo8G0014400, Spipo7G0002000, Spipo3G0007100, Spipo29G0029900, Spipo8G0070200, Spipo22G0035500, Spipo11G0019600, Spipo5G0047600, Spipo4G0048100, Spipo11G0066200, Spipo0G0062500, Spipo5G0037200, Spipo4G0113900, Spipo3G0007300

Phytohormone action > signalling peptides > CRP (cysteine-rich-peptide) category > EC1-peptide activity (6):
Spipo0G0117300, Spipo0G0155600, Spipo0G0155700, Spipo0G0183000, Spipo1G0019000, Spipo4G0112300
